UDP-alpha-D-xylose biosynthesis in Pedobacter psychrophilus

Class: Nucleotide-sugar biosynthesis. Proteins placed by automatic annotation (unreviewed entries).

Other members. Genes: A5893_14020 (A0A179DBW0)
